Protoheme biosynthesis in Enteractinococcus coprophilus

Class: Porphyrin-containing compound metabolism. Proteins placed by automatic annotation (unreviewed entries).

Member: coproporphyrin ferrochelatase (EC 4.99.1.9). Genes: cpfC (FB556_1752, A0A543AFC8), cpfC (FB556_0886, A0A543APC3)
  Fe-coproporphyrin III + 2 H(+) = coproporphyrin III + Fe(2+) [RHEA:49572]
